A KEGG organism pathway
Organism: Colwellia psychrerythraea (Prokaryotes > Bacteria > other Gammaproteobacteria > Colwellia)
The steps and any description are KEGG's general ones. This genome's genes are matched to them by orthology.

[Reaction sequence 1]
1. Acetyl-CoA + Oxaloacetate <=> Citrate. Citrate + CoA <=> Acetyl-CoA + H2O + Oxaloacetate (R00351, EC 2.3.3.1, 2.3.3.5). Catalysed by citrate synthase: gltA (CPS_2214); 2-methylcitrate synthase: CPS_2821.
2. Citrate <=> cis-Aconitate. Citrate <=> cis-Aconitate + H2O (R01325, EC 4.2.1.3). Catalysed by aconitate hydratase 2 / 2-methylisocitrate dehydratase: acnB (CPS_4800), CPS_4802.
3. cis-Aconitate <=> Isocitrate. Isocitrate <=> cis-Aconitate + H2O (R01900, EC 4.2.1.3). Catalysed by aconitate hydratase 2 / 2-methylisocitrate dehydratase: acnB, CPS_4802.
4. Isocitrate => Glyoxylate. Isocitrate <=> Succinate + Glyoxylate (R00479, EC 4.1.3.1). Catalysed by isocitrate/methylisocitrate lyase: icl (CPS_1232).
5. Acetyl-CoA + Glyoxylate <=> (S)-Malate. (S)-Malate + CoA <=> Acetyl-CoA + H2O + Glyoxylate (R00472, EC 2.3.3.9). Catalysed by malate synthase: glcB (CPS_1228), CPS_4874.
6. (S)-Malate <=> Oxaloacetate. (S)-Malate + NAD+ <=> Oxaloacetate + NADH + H+ (R00342, EC 1.1.1.37). Catalysed by malate dehydrogenase: mdh (CPS_4514).

[Reaction sequence 2 (genes listed for only part of it)]
1. D-Ribulose 1,5-bisphosphate => 2-Phosphoglycolate + 3-Phospho-D-glycerate. Reaction R03140. No gene is listed for this step.
2. 2-Phosphoglycolate => Glycolate. 2-Phosphoglycolate + H2O <=> Glycolate + Orthophosphate (R01334, EC 3.1.3.18). Catalysed by phosphoglycolate phosphatase: gph (CPS_0261), CPS_2291.
3. Glycolate + Oxygen <=> Glyoxylate + Hydrogen peroxide. Reaction R00475. No gene is listed for this step.
4. Hydrogen peroxide => Oxygen. 2 Hydrogen peroxide <=> Oxygen + 2 H2O (R00009, EC 1.11.1.6). Catalysed by catalase: CPS_2441, CPS_3328.
5. From the product of step 3: Glyoxylate + L-Glutamate => 2-Oxoglutarate + Glycine. Glycine + 2-Oxoglutarate <=> Glyoxylate + L-Glutamate (R00372, EC 2.6.1.44). Catalysed by alanine-glyoxylate transaminase / serine-glyoxylate transaminase / serine-pyruvate transaminase: CPS_2190, CPS_4878.
- Alternative to step 5: Glyoxylate => Glycine. L-Alanine + Glyoxylate <=> Pyruvate + Glycine (R00369, EC 2.6.1.44). Catalysed by alanine-glyoxylate transaminase / serine-glyoxylate transaminase / serine-pyruvate transaminase: CPS_2190, CPS_4878.
6. Glycine => L-Serine. 5,10-Methylenetetrahydrofolate + Glycine + H2O <=> Tetrahydrofolate + L-Serine (R00945, EC 2.1.2.1). Catalysed by glycine hydroxymethyltransferase: glyA1 (CPS_0728), glyA2 (CPS_2477), glyA3 (CPS_3844), glyA4 (CPS_4031).
7. L-Serine + Glyoxylate <=> Hydroxypyruvate + Glycine (R00588, EC 2.6.1.45). Catalysed by alanine-glyoxylate transaminase / serine-glyoxylate transaminase / serine-pyruvate transaminase: CPS_2190, CPS_4878.
8. Hydroxypyruvate => D-Glycerate. D-Glycerate + NAD+ <=> Hydroxypyruvate + NADH + H+ (R01388, EC 1.1.1.26, 1.1.1.29). Catalysed by glyoxylate reductase: CPS_2082; glycerate dehydrogenase: CPS_4284.
9. D-Glycerate => 3-Phospho-D-glycerate. ATP + D-Glycerate <=> ADP + 3-Phospho-D-glycerate (R01514, EC 2.7.1.31). Catalysed by D-glycerate 3-kinase: CPS_0509, CPS_0521.
10. From the product of step 7: Glycine => Ammonia. Glycine + Tetrahydrofolate + NAD+ <=> 5,10-Methylenetetrahydrofolate + Ammonia + CO2 + NADH + H+ (R01221, EC 1.4.1.27). Catalysed by glycine cleavage system P protein (glycine dehydrogenase): gcvP1 (CPS_1276), gcvP2 (CPS_3846); dihydrolipoyl dehydrogenase: CPS_0826, lpdA (CPS_4805); glycine cleavage system T protein (aminomethyltransferase): gcvT1 (CPS_1274), gcvT2 (CPS_3841); glycine cleavage system H protein: gcvH1 (CPS_1275), gcvH2 (CPS_3845).

[Further reactions]
- Acetyl-CoA => Acetoacetyl-CoA. 2 Acetyl-CoA <=> CoA + Acetoacetyl-CoA (R00238, EC 2.3.1.9). Catalysed by acetyl-CoA C-acetyltransferase: CPS_1605, CPS_2626.
- Acetoacetyl-CoA => (R)-3-Hydroxybutanoyl-CoA. (R)-3-Hydroxybutanoyl-CoA + NADP+ <=> Acetoacetyl-CoA + NADPH + H+ (R01977, EC 1.1.1.36). Catalysed by acetoacetyl-CoA reductase: phbB1 (CPS_2625), phbB2 (CPS_4092).
- (R)-3-Hydroxybutanoyl-CoA => Crotonoyl-CoA. (R)-3-Hydroxybutanoyl-CoA <=> Crotonoyl-CoA + H2O (R03027, EC 4.2.1.55). Catalysed by 3-hydroxybutyryl-CoA dehydratase: CPS_3371.
- Glycine + Glyoxylate => D-erythro-3-Hydroxyaspartate. D-erythro-3-Hydroxyaspartate <=> Glycine + Glyoxylate (R09718, EC 4.1.3.41). Catalysed by 3-hydroxy-D-aspartate aldolase: CPS_4887.
- D-erythro-3-Hydroxyaspartate => Iminoaspartate. D-erythro-3-Hydroxyaspartate <=> Iminoaspartate + H2O (R13464, EC 4.2.1.184). Catalysed by (3S)-3-hydroxy-D-aspartate dehydratase: CPS_4888.
- Iminoaspartate => L-Aspartate. L-Aspartate + NAD+ <=> Iminoaspartate + NADH + H+ (R07410, EC 1.4.1.29). Catalysed by iminosuccinate reductase: CPS_4886.
- Formate <=> CO2. Formate + NAD+ <=> H+ + CO2 + NADH (R00519, EC 1.17.1.9). Catalysed by formate dehydrogenase major subunit: fdhA1 (CPS_2058), fdhA2 (CPS_4024); formate dehydrogenase iron-sulfur subunit: fdhB1 (CPS_2057), fdhB2 (CPS_4023); formate dehydrogenase subunit delta: CPS_2060, CPS_4026; formate dehydrogenase subunit gamma: fdhG1 (CPS_2056), fdhG2 (CPS_4022).
- Glycolate <=> Glyoxylate. Glycolate + NAD+ <=> Glyoxylate + NADH + H+ (R00717, EC 1.1.1.26, 1.1.1.29). Catalysed by glyoxylate reductase: CPS_2082; glycerate dehydrogenase: CPS_4284.
- L-Glutamate => L-Glutamine. ATP + L-Glutamate + Ammonia <=> ADP + Orthophosphate + L-Glutamine (R00253, EC 6.3.1.2). Catalysed by glutamine synthetase: glnA (CPS_0400), CPS_4677.
- Acetate => Acetyl-CoA. ATP + Acetate + CoA <=> AMP + Diphosphate + Acetyl-CoA (R00235, EC 6.2.1.1). Catalysed by acetyl-CoA synthetase: acs (CPS_3955).
- 4-Hydroxy-2-oxoglutarate <=> Pyruvate + Glyoxylate (R00470, EC 4.1.3.42). Catalysed by 2-dehydro-3-deoxyphosphogluconate aldolase / (4S)-4-hydroxy-2-oxoglutarate aldolase: eda (CPS_2284).
- N-Formylderivatives => Formate. N-Formyl-L-glutamate + H2O <=> Formate + L-Glutamate (R00525, EC 3.5.1.68). Catalysed by N-formylglutamate deformylase: CPS_4353.
- N-Formylderivatives => Formate. 10-Formyltetrahydrofolate + H2O <=> Formate + Tetrahydrofolate (R00944, EC 3.5.1.10). Catalysed by formyltetrahydrofolate deformylase: purU1 (CPS_2482), purU2 (CPS_3620), purU3 (CPS_4036), purU4 (CPS_4357).

[Compounds on the reference map, across all species]
Oxygen; CO2; Ammonia; Pyruvate; Acetyl-CoA; L-Glutamate; 2-Oxoglutarate; Hydrogen peroxide; Acetate; Oxaloacetate; Glycine; Succinate; Glyoxylate; Formate; L-Glutamine; L-Serine; Succinyl-CoA; Propanoyl-CoA; Glycerone phosphate; Butanoyl-CoA; (S)-Malate; Citrate; Glycolate; Hydroxypyruvate; 3-Phospho-D-glycerate; Oxalate; D-Glycerate; Glycolaldehyde; Isocitrate; Oxalyl-CoA; Acetoacetyl-CoA; cis-Aconitate; meso-Tartaric acid; 2-Phospho-D-glycerate; (S)-Methylmalonyl-CoA; Formyl-CoA; Crotonoyl-CoA; Pentanoyl-CoA; (R,R)-Tartaric acid; Dihydroxyfumarate; 2-Phosphoglycolate; 4-Hydroxy-2-oxoglutarate; 2-Hydroxy-3-oxopropanoate; D-Ribulose 1,5-bisphosphate; (R)-Methylmalonyl-CoA; Ethylene glycol; Mesaconate; 3-Ethylmalate; 3-Oxalomalate; 3-Propylmalate; Formyl phosphate; 2-Hydroxy-3-oxoadipate; 2-Hydroxy-3-oxosuccinate; trans-2,3-Epoxysuccinate; (R)-3-Hydroxybutanoyl-CoA; L-threo-3-Methylaspartate; L-Malyl-CoA; L-erythro-3-Methylmalyl-CoA; 2-Methylfumaryl-CoA; N-Formylderivatives; (2S)-Ethylmalonyl-CoA; (2S)-Methylsuccinyl-CoA; (2R)-Ethylmalonyl-CoA; D-Ribulose 1-phosphate

Name of this pathway: Glyoxylate and dicarboxylate metabolism - Colwellia psychrerythraea
KEGG pathway cps00630
Class: Metabolism > Carbohydrate metabolism

[Modules complete in this genome]
- Glyoxylate cycle (M00012)
- Glycine cleavage system (M00621)

[Related pathways]
- Glycolysis / Gluconeogenesis; Citrate cycle (TCA cycle); Pentose phosphate pathway; Ascorbate and aldarate metabolism; Fatty acid degradation; Purine metabolism; Alanine, aspartate and glutamate metabolism; Glycine, serine and threonine metabolism; Pyruvate metabolism; Carbon fixation by Calvin cycle; Vitamin B6 metabolism; Nitrogen metabolism
